Pathway: Glyoxylate and dicarboxylate metabolism - Sutterella wadsworthensis
KEGG pathway sws00630
Organism: Sutterella wadsworthensis (Prokaryotes > Bacteria > Betaproteobacteria > Sutterella)
Derived from the reference map by orthology, which does not show that the pathway is active here.
Class: Metabolism > Carbohydrate metabolism

Reactions:
  2-Phosphoglycolate => Glycolate. 2-Phosphoglycolate + H2O <=> Glycolate + Orthophosphate (R01334, EC 3.1.3.18). Catalysed by phosphoglycolate phosphatase: I6J16_07290, I6J16_09720.
  Glycine => L-Serine. 5,10-Methylenetetrahydrofolate + Glycine + H2O <=> Tetrahydrofolate + L-Serine (R00945, EC 2.1.2.1). Catalysed by glycine hydroxymethyltransferase: I6J16_09550.
  Citrate <=> cis-Aconitate. Citrate <=> cis-Aconitate + H2O (R01325, EC 4.2.1.3). Catalysed by aconitate hydratase: I6J16_06910.
  cis-Aconitate <=> Isocitrate. Isocitrate <=> cis-Aconitate + H2O (R01900, EC 4.2.1.3). Catalysed by aconitate hydratase: I6J16_06910.
  (S)-Malate <=> Oxaloacetate. (S)-Malate + NAD+ <=> Oxaloacetate + NADH + H+ (R00342, EC 1.1.1.37). Catalysed by malate dehydrogenase: I6J16_01470.
  Formate <=> CO2. Formate + NAD+ <=> H+ + CO2 + NADH (R00519, EC 1.17.1.9). Catalysed by formate dehydrogenase iron-sulfur subunit: I6J16_07235; formate dehydrogenase subunit gamma: I6J16_07230, I6J16_10805.
  D-Glycerate => 2-Phospho-D-glycerate. D-Glycerate + ATP <=> 2-Phospho-D-glycerate + ADP (R08572, EC 2.7.1.165). Catalysed by glycerate 2-kinase: I6J16_04825.
  (R,R)-Tartaric acid <=> Oxaloacetate. (R,R)-Tartaric acid <=> Oxaloacetate + H2O (R00339, EC 4.2.1.32). Catalysed by L(+)-tartrate dehydratase alpha subunit: ttdA (I6J16_05590); L(+)-tartrate dehydratase beta subunit: ttdB (I6J16_05595), I6J16_07360.
  N-Formylderivatives => Formate. L-Formylkynurenine + H2O <=> Formate + L-Kynurenine (R01959, EC 3.5.1.9). Catalysed by arylformamidase: I6J16_11935.
